Solute transport > carrier-mediated transport > MFS superfamily > phosphate transporter (PHT1)
Lactuca sativa, MapMan bin assignment (PLAZA 5.0)

Identifier: 24.2.2.6
Parent bin: Solute transport > carrier-mediated transport > MFS superfamily

Genes assigned to this bin (16):
Lsat_1_v5_gn_0_18880, Lsat_1_v5_gn_0_18900, Lsat_1_v5_gn_3_118541, Lsat_1_v5_gn_3_118621, Lsat_1_v5_gn_3_118661, Lsat_1_v5_gn_3_119140, Lsat_1_v5_gn_3_119200, Lsat_1_v5_gn_5_182500, Lsat_1_v5_gn_5_183381, Lsat_1_v5_gn_8_27520, Lsat_1_v5_gn_8_27541, Lsat_1_v5_gn_8_27561, Lsat_1_v5_gn_8_5760, Lsat_1_v5_gn_8_92900, Lsat_1_v5_gn_9_8561, Lsat_1_v5_gn_9_8581
